One subsystem of AGORA2 Staphylococcus simulans ACS 120 V Sch1, a genome-scale metabolic model of Staphylococcus simulans ACS 120 V Sch1, version 2.01: 161 reactions and 27 genes (part 2 of 2).

- CTP + proton + 1,2-diisopentadecanoyl-sn-glycerol 3-phosphate (13-methyl-tetradecanoyl, iso-C15) => CDP-1,2-diisopentadecanoylglycerol (13-methyl-tetradecanoyl, iso-C15) + Diphosphate in the cytosol. isopentadecanoyl-phosphatidate cytidylyltransferase (EC 2.7.7.41), encoded by g.28050.CDS.1468. MetaNetX MNXR80504.
- CDP-1,2-diisopentadecanoylglycerol (13-methyl-tetradecanoyl, iso-C15) + Glycerol 3-phosphate => CMP + proton + Phosphatidylglycerophosphate (13-methyltetradecanoyl, iso-C15) in the cytosol. isopentadecanoyl-CDPdiacylglycerolsn-glycerol-3-phosphate 3-phosphatidyltransferase (EC 2.7.8.5), encoded by g.28050.CDS.1095. MetaNetX MNXR28719.
- Glycerol 3-phosphate + proton + fa6coa,Iso-C16:0 CoA Isohexadecanoyl-CoA => 1-isohexadecanoyl-sn-glycerol 3-phosphate (14-methyl-pentadecanoyl, iso-C16) + Coenzyme A in the cytosol. isohexadecanoyl-glycerol-3-phosphate O-acyltransferase (EC 2.3.1.15), encoded by g.28050.CDS.1307 and g.28050.CDS.946. MetaNetX MNXR28667.
- 1-isohexadecanoyl-sn-glycerol 3-phosphate (14-methyl-pentadecanoyl, iso-C16) + fa6coa,Iso-C16:0 CoA Isohexadecanoyl-CoA => Coenzyme A + proton + 1,2-diisohexadecanoyl-sn-glycerol 3-phosphate (14-methyl-pentadecanoyl, iso-C16) in the cytosol. isohexadecanoyl-1-acylglycerol-3-phosphate O-acyltransferase (EC 2.3.1.51), encoded by g.28050.CDS.1801. MetaNetX MNXR28676.
- CTP + proton + 1,2-diisohexadecanoyl-sn-glycerol 3-phosphate (14-methyl-pentadecanoyl, iso-C16) => CDP-1,2-diisohexadecanoylglycerol (14-methyl-pentadecanoyl, iso-C16) + Diphosphate in the cytosol. isohexadecanoyl-phosphatidate cytidylyltransferase (EC 2.7.7.41), encoded by g.28050.CDS.1468. MetaNetX MNXR80506.
- CDP-1,2-diisohexadecanoylglycerol (14-methyl-pentadecanoyl, iso-C16) + Glycerol 3-phosphate => CMP + proton + Phosphatidylglycerophosphate (14-methylpentadecanoyl, iso-C16) in the cytosol. isohexadecanoyl-CDPdiacylglycerolsn-glycerol-3-phosphate 3-phosphatidyltransferase (EC 2.7.8.5), encoded by g.28050.CDS.1095. MetaNetX MNXR28721.
- Glycerol 3-phosphate + fa11coa, Iso-C17:0 CoA Isoheptadecanoyl-CoA => 1-isoheptadecanoyl-sn-glycerol 3-phosphate (15-methyl-hexadecanoyl, iso-C17) + Coenzyme A in the cytosol. isoheptadecanoyl-glycerol-3-phosphate O-acyltransferase (EC 2.3.1.15), encoded by g.28050.CDS.1307 and g.28050.CDS.946. MetaNetX MNXR28662.
- 1-isoheptadecanoyl-sn-glycerol 3-phosphate (15-methyl-hexadecanoyl, iso-C17) + fa11coa, Iso-C17:0 CoA Isoheptadecanoyl-CoA => Coenzyme A + 1,2-diisoheptadecanoyl-sn-glycerol 3-phosphate (15-methyl-hexadecanoyl, iso-C17) in the cytosol. isoheptadecanoyl-1-acylglycerol-3-phosphate O-acyltransferase (EC 2.3.1.51), encoded by g.28050.CDS.1801. MetaNetX MNXR28672.
- CTP + proton + 1,2-diisoheptadecanoyl-sn-glycerol 3-phosphate (15-methyl-hexadecanoyl, iso-C17) => CDP-1,2-diisoheptadecanoylglycerol (15-methyl-hexadecanoyl, iso-C17) + Diphosphate in the cytosol. isoheptadecanoyl-phosphatidate cytidylyltransferase (EC 2.7.7.41), encoded by g.28050.CDS.1468. MetaNetX MNXR80501.
- CDP-1,2-diisoheptadecanoylglycerol (15-methyl-hexadecanoyl, iso-C17) + Glycerol 3-phosphate => CMP + proton + Phosphatidylglycerophosphate (15-methyl-hexadecanoyl, iso-C17) in the cytosol. isoheptadecanoyl-CDPdiacylglycerolsn-glycerol-3-phosphate 3-phosphatidyltransferase (EC 2.7.8.5), encoded by g.28050.CDS.1095. MetaNetX MNXR28716.
- Water + Phosphatidylglycerophosphate (15-methyl-hexadecanoyl, iso-C17) => Phosphatidylglycerol (15-methyl-hexadecanoyl, iso-C17) + hydrogenphosphate in the cytosol. isoheptadecanoyl-Phosphatidylglycerophosphate phosphohydrolase (EC 3.1.3.27), no gene assigned. MetaNetX MNXR28722.
- CDP-1,2-diisoheptadecanoylglycerol (15-methyl-hexadecanoyl, iso-C17) + L-serine => CMP + proton + Phosphatidylserine (15-methyl-hexadecanoyl, iso-C17) in the cytosol. isoheptadecanoyl-CDPdiacylglycerol-serine O-phosphatidyltransferase (EC 2.7.8.8), no gene assigned. MetaNetX MNXR28683.
- proton + Phosphatidylserine (15-methyl-hexadecanoyl, iso-C17) => Carbon dioxide + Phosphatidylethanolamine (15-methyl-hexadecanoyl, iso-C17) in the cytosol. isoheptadecanoyl-phosphatidylserine decarboxylase (EC 4.1.1.65), no gene assigned. MetaNetX MNXR28689.
- Water + 1,2-diisoheptadecanoyl-sn-glycerol 3-phosphate (15-methyl-hexadecanoyl, iso-C17) => 1,2-Diisoheptadecanoyl-sn-glycerol + hydrogenphosphate in the cytosol. isoheptadecanoyl-phosphatidic acid phosphatase (EC 3.1.3.4), no gene assigned. MetaNetX MNXR28695.
- 1,2-Diisoheptadecanoyl-sn-glycerol + ATP => ADP + proton + 1,2-diisoheptadecanoyl-sn-glycerol 3-phosphate (15-methyl-hexadecanoyl, iso-C17) in the cytosol. isoheptadecanoyl-Diacylglycerol kinase (EC 2.7.1.107), encoded by g.28050.CDS.1732. MetaNetX MNXR28710.
- CTP + Glycerol 3-phosphate + proton => CDPglycerol + Diphosphate in the cytosol. glycerol-3-phosphate cytidylyltransferase (EC 2.7.7.39), encoded by g.28050.CDS.160 or g.28050.CDS.835 or g.28050.CDS.1810. MetaNetX MNXR99874.
- Glycerol 3-phosphate + Nicotinamide adenine dinucleotide <=> Dihydroxyacetone phosphate + proton + Nicotinamide adenine dinucleotide - reduced in the cytosol. Glycerol-3-Phosphate Dehydrogenase (NAD) (EC 1.1.1.94), encoded by g.28050.CDS.1249 or g.28050.CDS.1249. MetaNetX MNXR2438.
- Dihydroxyacetone phosphate + Water => glycerone + hydrogenphosphate in the cytosol. Alkaline Phosphatase (EC 3.1.3.1), encoded by g.28050.CDS.1258. MetaNetX MNXR662.
- Glycerol 3-phosphate + Nicotinamide adenine dinucleotide phosphate => Dihydroxyacetone phosphate + proton + Nicotinamide adenine dinucleotide phosphate - reduced in the cytosol. glycerol-3-phosphate dehydrogenase (NADP) (EC 1.1.1.94), encoded by g.28050.CDS.1249 or g.28050.CDS.1249. Rhea 11099; KEGG R00844; MetaNetX MNXR99877.
- Glycerol 3-phosphate + Ubiquinone-8 => Dihydroxyacetone phosphate + Ubiquinol-8 in the cytosol. glycerol-3-phosphate dehydrogenase (ubiquinone-8) (EC 1.1.99.5), encoded by g.28050.CDS.1694. MetaNetX MNXR69074.
- Glycerol 3-phosphate + Menaquinone 8 => Dihydroxyacetone phosphate + Menaquinol 8 in the cytosol. glycerol-3-phosphate dehydrogenase (menaquinone-8) (EC 1.1.99.5), encoded by g.28050.CDS.1694. MetaNetX MNXR26706.
- 2-Demethylmenaquinone 8 + Glycerol 3-phosphate => 2-Demethylmenaquinol 8 + Dihydroxyacetone phosphate in the cytosol. glycerol-3-phosphate dehydrogenase (demethylmenaquinone-8) (EC 1.1.99.5), encoded by g.28050.CDS.1694. MetaNetX MNXR69075.
- Flavin adenine dinucleotide oxidized + Glycerol 3-phosphate => Dihydroxyacetone phosphate + Flavin adenine dinucleotide reduced in the cytosol. glycerol 3 phosphate dehydrogenase FAD irreversible, encoded by g.28050.CDS.1694.
- CDP-1,2-dioctadecanoylglycerol + L-serine => CMP + proton + phosphatidylserine (dioctadecanoyl, n-C18:0) in the cytosol. Phosphatidylserine syntase (n-C18:0) (EC 2.7.8.8), no gene assigned. MetaNetX MNXR69817.
- proton + phosphatidylserine (dioctadecanoyl, n-C18:0) => Carbon dioxide + phosphatidylethanolamine (dioctadecanoyl, n-C18:0) in the cytosol. Phosphatidylserine decarboxylase (n-C18:0) (EC 4.1.1.65), no gene assigned. MetaNetX MNXR69806.
- 1,2-Dianteisopentadecanoyl-sn-glycerol + UDPglucose <=> proton + Monoglucosyl-1,2 dianteisopentadecanoylglycerol + UDP in the cytosol. anteisopentadecanoyl-UDP-glucosyltransferase (monoglucosyl), encoded by g.28050.CDS.195. MetaNetX MNXR80532.
- Monoglucosyl-1,2 dianteisopentadecanoylglycerol + UDPglucose <=> Diglucosyl-1,2 dianteisopentadecanoylglycerol + proton + UDP in the cytosol. anteisopentadecanoyl-UDP-glucosyltransferase (diglucosyl), encoded by g.28050.CDS.195. MetaNetX MNXR80523.
- Acetyl-CoA + Water + 2,3,4,5-Tetrahydrodipicolinate <=> N Acetyl L 2 amino 6 oxopimelate + Coenzyme A in the cytosol. apolipoprotein N acyl transferase (EC 2.3.1.-), encoded by 883166.5.941.peg. MetaNetX MNXR7835.
- 1,2-Diacyl-sn-glycerol (didodecanoyl, n-C12:0) + ATP => ADP + proton + 1,2-didodecanoyl-sn-glycerol 3-phosphate in the cytosol. diacylglycerol kinase (n-C12:0) (EC 2.7.1.107), encoded by g.28050.CDS.1732. MetaNetX MNXR94179.
- 1,2-Diacyl-sn-glycerol (ditetradecanoyl, n-C14:0) + ATP => ADP + proton + 1,2-ditetradecanoyl-sn-glycerol 3-phosphate in the cytosol. diacylglycerol kinase (n-C14:0) (EC 2.7.1.107), encoded by g.28050.CDS.1732. MetaNetX MNXR94180.
- 1,2-Diacyl-sn-glycerol (ditetradec-7-enoyl, n-C14:1) + ATP => ADP + proton + 1,2-ditetradec-7-enoyl-sn-glycerol 3-phosphate in the cytosol. diacylglycerol kinase (n-C14:1) (EC 2.7.1.107), encoded by g.28050.CDS.1732. MetaNetX MNXR94181.
- 1,2-Diacyl-sn-glycerol (dihexadecanoyl, n-C16:0) + ATP => ADP + proton + 1,2-dihexadecanoyl-sn-glycerol 3-phosphate in the cytosol. diacylglycerol kinase (n-C16:0) (EC 2.7.1.107), encoded by g.28050.CDS.1732. MetaNetX MNXR82117.
- 1,2-Diacyl-sn-glycerol (dihexadec-9-enoyl, n-C16:1) + ATP => ADP + proton + 1,2-dihexadec-9-enoyl-sn-glycerol 3-phosphate in the cytosol. diacylglycerol kinase (n-C16:1) (EC 2.7.1.107), encoded by g.28050.CDS.1732. MetaNetX MNXR94182.
- 1,2-Diacyl-sn-glycerol (dioctadecanoyl, n-C18:0) + ATP => ADP + proton + 1,2-dioctadecanoyl-sn-glycerol 3-phosphate in the cytosol. diacylglycerol kinase (n-C18:0) (EC 2.7.1.107), encoded by g.28050.CDS.1732. MetaNetX MNXR94183.
- 1,2-Diacyl-sn-glycerol (dioctadec-11-enoyl, n-C18:1) + ATP => ADP + proton + 1,2-dioctadec-11-enoyl-sn-glycerol 3-phosphate in the cytosol. diacylglycerol kinase (n-C18:1) (EC 2.7.1.107), encoded by g.28050.CDS.1732. MetaNetX MNXR94184.
- sn-Glycero-3-phosphocholine + Water => Choline + Glycerol 3-phosphate + proton in the cytosol. Glycerophosphodiester Phosphodiesterase (Glycerophosphocholine) (EC 3.1.4.2, 3.1.4.46), encoded by (g.28050.CDS.1843 or g.28050.CDS.1654 or g.28050.CDS.1410) or g.28050.CDS.1530. Rhea 16064; KEGG R01030; MetaNetX MNXR100410.
- ATP + Choline => ADP + choline phosphate(1-) + proton in the cytosol. Choline Kinase (EC 2.7.1.32), encoded by g.28050.CDS.1830. Rhea 12840; KEGG R01021; MetaNetX MNXR96702.
- 1,2-Dianteisopentadecanoyl-sn-glycerol + ATP => ADP + proton + 1,2-dianteisopentadecanoyl-sn-glycerol 3-phosphate (12-methyl-tetradecanoyl, anteiso-C15) in the cytosol. anteisopentadecanoyl-Diacylglycerol kinase (EC 2.7.1.107), encoded by g.28050.CDS.1732. MetaNetX MNXR28714.
- 1,2-Diisohexadecanoyl-sn-glycerol + ATP => ADP + proton + 1,2-diisohexadecanoyl-sn-glycerol 3-phosphate (14-methyl-pentadecanoyl, iso-C16) in the cytosol. isohexadecanoyl-Diacylglycerol kinase (EC 2.7.1.107), encoded by g.28050.CDS.1732. MetaNetX MNXR28715.
- 1,2-Diisopentadecanoyl-sn-glycerol + ATP => ADP + proton + 1,2-diisopentadecanoyl-sn-glycerol 3-phosphate (13-methyl-tetradecanoyl, iso-C15) in the cytosol. isopentadecanoyl-Diacylglycerol kinase (EC 2.7.1.107), encoded by g.28050.CDS.1732. MetaNetX MNXR28713.
- 1,2-Diisotetradecanoyl-sn-glycerol + ATP => ADP + proton + 1,2-diisotetradecanoyl-sn-glycerol 3-phosphate (12-methyl-tridecanoyl, iso-C14) in the cytosol. isotetradecanoyl-Diacylglycerol kinase (EC 2.7.1.107), encoded by g.28050.CDS.1732. MetaNetX MNXR28712.
- 1-Acyl-sn-glycero-3-phosphoethanolamine (n-C12:0) + Water => laurate + sn-Glycero-3-phosphoethanolamine + proton in the cytosol. Lysophospholipase L1 (2-acylglycerophosphoethanolamine, n-C12:0) (EC 3.1.1.5), encoded by g.28050.CDS.1856 or g.28050.CDS.846 or g.28050.CDS.1898. MetaNetX MNXR94194.
- sn-Glycero-3-phosphoethanolamine + Water => Ethanolamine + Glycerol 3-phosphate + proton in the cytosol. Glycerophosphodiester phosphodiesterase (Glycerophosphoethanolamine) (EC 3.1.4.46), encoded by (g.28050.CDS.1843 or g.28050.CDS.1410 or g.28050.CDS.1654) or g.28050.CDS.1530. MetaNetX MNXR2803.
- 1-Acyl-sn-glycero-3-phosphoethanolamine (n-C14:0) + Water => sn-Glycero-3-phosphoethanolamine + proton + tetradecanoate (n-C14:0) in the cytosol. Lysophospholipase L1 (2-acylglycerophosphoethanolamine, n-C14:0) (EC 3.1.1.5), encoded by g.28050.CDS.846 or g.28050.CDS.1856 or g.28050.CDS.1898. MetaNetX MNXR3277.
- 1-Acyl-sn-glycero-3-phosphoethanolamine (n-C14:1) + Water => sn-Glycero-3-phosphoethanolamine + proton + tetradecenoate (n-C14:1) in the cytosol. Lysophospholipase L1 (2-acylglycerophosphoethanolamine, n-C14:1) (EC 3.1.1.5), encoded by g.28050.CDS.1898 or g.28050.CDS.1856 or g.28050.CDS.846. MetaNetX MNXR94195.
- 1-Acyl-sn-glycero-3-phosphoethanolamine (n-C16:0) + Water => sn-Glycero-3-phosphoethanolamine + proton + Hexadecanoate (n-C16:0) in the cytosol. Lysophospholipase L1 (2-acylglycerophosphoethanolamine, n-C16:0) (EC 3.1.1.5), encoded by g.28050.CDS.1898 or g.28050.CDS.1856 or g.28050.CDS.846. MetaNetX MNXR3279.
- 1-Acyl-sn-glycero-3-phosphoethanolamine (n-C16:1) + Water => sn-Glycero-3-phosphoethanolamine + proton + Hexadecenoate (n-C16:1) in the cytosol. Lysophospholipase L1 (2-acylglycerophosphoethanolamine, n-C16:1) (EC 3.1.1.5), encoded by g.28050.CDS.1898 or g.28050.CDS.846 or g.28050.CDS.1856. MetaNetX MNXR94196.
- 1-Acyl-sn-glycero-3-phosphoethanolamine (n-C18:0) + Water => sn-Glycero-3-phosphoethanolamine + proton + octadecanoate (n-C18:0) in the cytosol. Lysophospholipase L1 (2-acylglycerophosphoethanolamine, n-C18:0) (EC 3.1.1.5), encoded by g.28050.CDS.1856 or g.28050.CDS.846 or g.28050.CDS.1898. MetaNetX MNXR80382.
- 1-Acyl-sn-glycero-3-phosphoethanolamine (n-C18:1) + Water => sn-Glycero-3-phosphoethanolamine + proton + octadecenoate (n-C18:1) in the cytosol. Lysophospholipase L1 (2-acylglycerophosphoethanolamine, n-C18:1) (EC 3.1.1.5), encoded by g.28050.CDS.1898 or g.28050.CDS.846 or g.28050.CDS.1856. MetaNetX MNXR80383.
- 1-Acyl-sn-glycero-3-phosphoglycerol (n-C12:0) + Water => laurate + Glycerophosphoglycerol + proton in the cytosol. Lysophospholipase L1 (2-acylglycerophosphoglycerol, n-C12:0) (EC 3.1.1.5), encoded by g.28050.CDS.1898 or g.28050.CDS.1856 or g.28050.CDS.846. MetaNetX MNXR94197.
- Glycerophosphoglycerol + Water => Glycerol 3-phosphate + Glycerol + proton in the cytosol. Glycerophosphodiester phosphodiesterase (Glycerophosphoglycerol) (EC 3.1.4.46), encoded by (g.28050.CDS.1843 or g.28050.CDS.1410 or g.28050.CDS.1654) or g.28050.CDS.1530. MetaNetX MNXR69183.
- 1-Acyl-sn-glycero-3-phosphoglycerol (n-C14:0) + Water => Glycerophosphoglycerol + proton + tetradecanoate (n-C14:0) in the cytosol. Lysophospholipase L1 (2-acylglycerophosphoglycerol, n-C14:0) (EC 3.1.1.5), encoded by g.28050.CDS.1898 or g.28050.CDS.846 or g.28050.CDS.1856. MetaNetX MNXR94198.
- 1-Acyl-sn-glycero-3-phosphoglycerol (n-C14:1) + Water => Glycerophosphoglycerol + proton + tetradecenoate (n-C14:1) in the cytosol. Lysophospholipase L1 (2-acylglycerophosphoglycerol, n-C14:1) (EC 3.1.1.5), encoded by g.28050.CDS.1898 or g.28050.CDS.846 or g.28050.CDS.1856. MetaNetX MNXR94199.
- 1-Acyl-sn-glycero-3-phosphoglycerol (n-C16:0) + Water => Glycerophosphoglycerol + proton + Hexadecanoate (n-C16:0) in the cytosol. Lysophospholipase L1 (2-acylglycerophosphoglycerol, n-C16:0) (EC 3.1.1.5), encoded by g.28050.CDS.1898 or g.28050.CDS.1856 or g.28050.CDS.846. MetaNetX MNXR94200.
- 1-Acyl-sn-glycero-3-phosphoglycerol (n-C16:1) + Water => Glycerophosphoglycerol + proton + Hexadecenoate (n-C16:1) in the cytosol. Lysophospholipase L1 (2-acylglycerophosphoglycerol, n-C16:1) (EC 3.1.1.5), encoded by g.28050.CDS.1898 or g.28050.CDS.1856 or g.28050.CDS.846. MetaNetX MNXR94201.
- 1-Acyl-sn-glycero-3-phosphoglycerol (n-C18:0) + Water => Glycerophosphoglycerol + proton + octadecanoate (n-C18:0) in the cytosol. Lysophospholipase L1 (2-acylglycerophosphoglycerol, n-C18:0) (EC 3.1.1.5), encoded by g.28050.CDS.1898 or g.28050.CDS.846 or g.28050.CDS.1856. MetaNetX MNXR94202.
- 1-Acyl-sn-glycero-3-phosphoglycerol (n-C18:1) + Water => Glycerophosphoglycerol + proton + octadecenoate (n-C18:1) in the cytosol. Lysophospholipase L1 (2-acylglycerophosphoglycerol, n-C18:1) (EC 3.1.1.5), encoded by g.28050.CDS.1856 or g.28050.CDS.846 or g.28050.CDS.1898. MetaNetX MNXR69346.
- 2-dodecanoyl-sn-glycerol 3-phosphate + Water => laurate + Glycerol 3-phosphate + 2 proton in the cytosol. Lysophospholipase L2 (2-acylglycerophosphotidate, n-C12:0) (EC 3.1.1.5), encoded by g.28050.CDS.1856 or g.28050.CDS.846 or g.28050.CDS.1898. MetaNetX MNXR69347.
- 2-tetradecanoyl-sn-glycerol 3-phosphate + Water => Glycerol 3-phosphate + 2 proton + tetradecanoate (n-C14:0) in the cytosol. Lysophospholipase L2 (2-acylglycerophosphotidate, n-C14:0) (EC 3.1.1.5), encoded by g.28050.CDS.1856 or g.28050.CDS.846 or g.28050.CDS.1898. MetaNetX MNXR69348.
- 2-tetradec-7-enoyl-sn-glycerol 3-phosphate + Water => Glycerol 3-phosphate + 2 proton + tetradecenoate (n-C14:1) in the cytosol. Lysophospholipase L2 (2-acylglycerophosphotidate, n-C14:1) (EC 3.1.1.5), encoded by g.28050.CDS.846 or g.28050.CDS.1856 or g.28050.CDS.1898. MetaNetX MNXR69349.
- 2-hexadecanoyl-sn-glycerol 3-phosphate + Water => Glycerol 3-phosphate + 2 proton + Hexadecanoate (n-C16:0) in the cytosol. Lysophospholipase L2 (2-acylglycerophosphotidate, n-C16:0) (EC 3.1.1.5), encoded by g.28050.CDS.846 or g.28050.CDS.1856 or g.28050.CDS.1898. MetaNetX MNXR83224.
- 2-hexadec-9-enoyl-sn-glycerol 3-phosphate + Water => Glycerol 3-phosphate + 2 proton + Hexadecenoate (n-C16:1) in the cytosol. Lysophospholipase L2 (2-acylglycerophosphotidate, n-C16:1) (EC 3.1.1.5), encoded by g.28050.CDS.1898 or g.28050.CDS.1856 or g.28050.CDS.846. MetaNetX MNXR80385.
- 2-octadecanoyl-sn-glycerol 3-phosphate + Water => Glycerol 3-phosphate + 2 proton + octadecanoate (n-C18:0) in the cytosol. Lysophospholipase L2 (2-acylglycerophosphotidate, n-C18:0) (EC 3.1.1.5), encoded by g.28050.CDS.1898 or g.28050.CDS.1856 or g.28050.CDS.846. MetaNetX MNXR83225.
- 2-octadec-11-enoyl-sn-glycerol 3-phosphate + Water => Glycerol 3-phosphate + 2 proton + octadecenoate (n-C18:1) in the cytosol. Lysophospholipase L2 (2-acylglycerophosphotidate, n-C18:1) (EC 3.1.1.5), encoded by g.28050.CDS.1898 or g.28050.CDS.846 or g.28050.CDS.1856. MetaNetX MNXR69352.
- 2-Acyl-sn-glycero-3-phosphoethanolamine (n-C12:0) + Water => laurate + sn-Glycero-3-phosphoethanolamine + proton in the cytosol. Lysophospholipase L2 (2-acylglycerophosphoethanolamine, n-C12:0) (EC 3.1.1.5), encoded by g.28050.CDS.1898 or g.28050.CDS.846 or g.28050.CDS.1856. MetaNetX MNXR94217.
- 2-Acyl-sn-glycero-3-phosphoethanolamine (n-C14:0) + Water => sn-Glycero-3-phosphoethanolamine + proton + tetradecanoate (n-C14:0) in the cytosol. Lysophospholipase L2 (2-acylglycerophosphoethanolamine, n-C14:0) (EC 3.1.1.5), encoded by g.28050.CDS.1898 or g.28050.CDS.846 or g.28050.CDS.1856. MetaNetX MNXR3312.
- 2-Acyl-sn-glycero-3-phosphoethanolamine (n-C14:1) + Water => sn-Glycero-3-phosphoethanolamine + proton + tetradecenoate (n-C14:1) in the cytosol. Lysophospholipase L2 (2-acylglycerophosphoethanolamine, n-C14:1) (EC 3.1.1.5), encoded by g.28050.CDS.1856 or g.28050.CDS.846 or g.28050.CDS.1898. MetaNetX MNXR94218.
- 2-Acyl-sn-glycero-3-phosphoethanolamine (n-C16:0) + Water => sn-Glycero-3-phosphoethanolamine + proton + Hexadecanoate (n-C16:0) in the cytosol. Lysophospholipase L2 (2-acylglycerophosphoethanolamine, n-C16:0) (EC 3.1.1.5), encoded by g.28050.CDS.846 or g.28050.CDS.1856 or g.28050.CDS.1898. MetaNetX MNXR69370.
- 2-Acyl-sn-glycero-3-phosphoethanolamine (n-C16:1) + Water => sn-Glycero-3-phosphoethanolamine + proton + Hexadecenoate (n-C16:1) in the cytosol. Lysophospholipase L2 (2-acylglycerophosphoethanolamine, n-C16:1) (EC 3.1.1.5), encoded by g.28050.CDS.1898 or g.28050.CDS.1856 or g.28050.CDS.846. MetaNetX MNXR94219.
- 2-Acyl-sn-glycero-3-phosphoethanolamine (n-C18:0) + Water => sn-Glycero-3-phosphoethanolamine + proton + octadecanoate (n-C18:0) in the cytosol. Lysophospholipase L2 (2-acylglycerophosphoethanolamine, n-C18:0) (EC 3.1.1.5), encoded by g.28050.CDS.1898 or g.28050.CDS.1856 or g.28050.CDS.846. MetaNetX MNXR69371.
- 2-Acyl-sn-glycero-3-phosphoethanolamine (n-C18:1) + Water => sn-Glycero-3-phosphoethanolamine + proton + octadecenoate (n-C18:1) in the cytosol. Lysophospholipase L2 (2-acylglycerophosphoethanolamine, n-C18:1) (EC 3.1.1.5), encoded by g.28050.CDS.1856 or g.28050.CDS.846 or g.28050.CDS.1898. MetaNetX MNXR94220.
- 2-Acyl-sn-glycero-3-phosphoglycerol (n-C12:0) + Water => laurate + Glycerophosphoglycerol + proton in the cytosol. Lysophospholipase L2 (2-acylglycerophosphoglycerol, n-C12:0) (EC 3.1.1.5), encoded by g.28050.CDS.1898 or g.28050.CDS.846 or g.28050.CDS.1856. MetaNetX MNXR94221.
- 2-Acyl-sn-glycero-3-phosphoglycerol (n-C14:0) + Water => Glycerophosphoglycerol + proton + tetradecanoate (n-C14:0) in the cytosol. Lysophospholipase L2 (2-acylglycerophosphoglycerol, n-C14:0) (EC 3.1.1.5), encoded by g.28050.CDS.1856 or g.28050.CDS.846 or g.28050.CDS.1898. MetaNetX MNXR94222.
- 2-Acyl-sn-glycero-3-phosphoglycerol (n-C14:1) + Water => Glycerophosphoglycerol + proton + tetradecenoate (n-C14:1) in the cytosol. Lysophospholipase L2 (2-acylglycerophosphoglycerol, n-C14:1) (EC 3.1.1.5), encoded by g.28050.CDS.1856 or g.28050.CDS.846 or g.28050.CDS.1898. MetaNetX MNXR94223.
- 2-Acyl-sn-glycero-3-phosphoglycerol (n-C16:0) + Water => Glycerophosphoglycerol + proton + Hexadecanoate (n-C16:0) in the cytosol. Lysophospholipase L2 (2-acylglycerophosphoglycerol, n-C16:0) (EC 3.1.1.5), encoded by g.28050.CDS.846 or g.28050.CDS.1856 or g.28050.CDS.1898. MetaNetX MNXR94224.
- 2-Acyl-sn-glycero-3-phosphoglycerol (n-C16:1) + Water => Glycerophosphoglycerol + proton + Hexadecenoate (n-C16:1) in the cytosol. Lysophospholipase L2 (2-acylglycerophosphoglycerol, n-C16:1) (EC 3.1.1.5), encoded by g.28050.CDS.1898 or g.28050.CDS.846 or g.28050.CDS.1856. MetaNetX MNXR94225.
- 2-Acyl-sn-glycero-3-phosphoglycerol (n-C18:0) + Water => Glycerophosphoglycerol + proton + octadecanoate (n-C18:0) in the cytosol. Lysophospholipase L2 (2-acylglycerophosphoglycerol, n-C18:0) (EC 3.1.1.5), encoded by g.28050.CDS.1898 or g.28050.CDS.846 or g.28050.CDS.1856. MetaNetX MNXR94226.
- 2-Acyl-sn-glycero-3-phosphoglycerol (n-C18:1) + Water => Glycerophosphoglycerol + proton + octadecenoate (n-C18:1) in the cytosol. Lysophospholipase L2 (2-acylglycerophosphoglycerol, n-C18:1) (EC 3.1.1.5), encoded by g.28050.CDS.846 or g.28050.CDS.1856 or g.28050.CDS.1898. MetaNetX MNXR94227.
- CTP + O-phosphonatoethanaminium(1-) + proton => CDP-ethanolamine(1-) + Diphosphate in the cytosol. Phosphoethanolamine Cytidyltransferase (EC 2.7.7.14), encoded by g.28050.CDS.1337. Rhea 24595; KEGG R02038; MetaNetX MNXR102498.

Subsystem: Glycerophospholipid metabolism